A pathway in Rattus norvegicus.

Steps of the pathway (the order is not curated; it follows the arrows of the diagram):
1. Mib1 -| Mfn1
2. (Mfn1, Mfn2) -> (Mfn1, Mfn2, Opa1, Bnip3)
3. (Mfn1, Mfn2, Opa1, Bnip3) -> (Mfn1, Mfn2)
4. Dnm1l [sarcoplasmic reticulum] -> Dnm1l [sarcoplasmic reticulum]

Also drawn, without a connecting line: AC098008.1; Mtfp1 [sarcoplasmic reticulum]; AC095278.1 (Bax-ps2); Sh3gl2; Pld1

Gene products (13): Mib1, Mfn1, Fis1, Mfn2, Opa1, Bnip3, Phb1, Dnm1l, Bax-ps2, AC098008.1, Sh3gl2, Pld1, Mtfp1

This is the pathway: Mitochondrial fission and fusion
Rattus norvegicus pathway, WikiPathways WP4318
This pathway was inferred from Homo sapiens pathway WP4318.gpml (WP4318_r137935) with a 100.0% conversion rate.
Classified as: mitochondria fusion pathway; mitochondria fission pathway

"The localization, as well as some interaction and modification of the principal proteins involved in the two processes are shown. Once dephosphorylated, DRP1 is recruited to the outer membrane by FIS1 or by another, unknown, component. The oligomerization of DRP1 is followed by constriction of the membrane and mitochondrial fission. The pro-fusion proteins (MFNs on the outer membrane and OPA1 on the inner membrane) oligomerize to induce fusion of the membranes. Other additional components of the machinery are shown." Silvia Campello and Luca Scorrano 2010; diagram derived from Figure 1.

Diagram labels: Mitochondrial fusion; Mitochondrial fission
References:
- Campello S et al. (2010) Mitochondrial shape changes: orchestrating cell pathophysiology. EMBO Rep. PMID 20725092